Organism: Paenibacillus curdlanolyticus YK9. Proteins placed by automatic annotation (unreviewed entries).

Member: coproporphyrinogen III oxidase (coproporphyrin-forming) (EC 1.3.3.15). Genes: PaecuDRAFT_1045 (E0I5X3)
  coproporphyrinogen III + 3 O2 = coproporphyrin III + 3 H2O2 [RHEA:43436]
Member: coproporphyrin ferrochelatase (EC 4.99.1.9). Genes: cpfC (PaecuDRAFT_0148, E0I4V6)
  Fe-coproporphyrin III + 2 H(+) = coproporphyrin III + Fe(2+) [RHEA:49572]

Pathway: protoheme biosynthesis (porphyrin-containing compound metabolism) in Paenibacillus curdlanolyticus YK9.
